Organism: Leptospira johnsonii. Proteins placed by automatic annotation (unreviewed entries).

Member: 3-oxoacyl-[acyl-carrier-protein] reductase (EC 1.1.1.100). Genes: fabG (LPTSP1_11840, A0A2P2D0M7)
  a (3R)-hydroxyacyl-[ACP] + NADP(+) = a 3-oxoacyl-[ACP] + NADPH + H(+) [RHEA:17397]
Other members. Genes: acpP (LPTSP1_11830, A0A2P2D0L9)

Pathway: fatty acid biosynthesis (lipid metabolism) in Leptospira johnsonii.
